Phosphatidylethanolamine biosynthesis in Brucella gallinifaecis

Class: Phospholipid metabolism. Proteins placed by automatic annotation (unreviewed entries).

Sub-pathway: phosphatidylethanolamine from CDP-diacylglycerol
Step 2 of 2: phosphatidylserine decarboxylase (EC 4.1.1.65). Genes: psd (FHY56_05750, A0A502BT34)
  a 1,2-diacyl-sn-glycero-3-phospho-L-serine + H(+) = a 1,2-diacyl-sn-glycero-3-phosphoethanolamine + CO2 [RHEA:20828]
